Organism: Candidatus Xianfuyuplasma coldseepsis. Proteins placed by automatic annotation (unreviewed entries).

Member: pyridoxal 5'-phosphate synthase (glutamine hydrolyzing) (EC 4.3.3.6). Genes: pdxS (G4Z02_07360, A0A7L7KVN2)
  aldehydo-D-ribose 5-phosphate + D-glyceraldehyde 3-phosphate + L-glutamine = pyridoxal 5'-phosphate + L-glutamate + phosphate + 3 H2O + H(+) [RHEA:31507]
Member: pyridoxal 5'-phosphate synthase (glutamine hydrolyzing) (EC 4.3.3.6); glutaminase (EC 3.5.1.2). Genes: pdxT (G4Z02_07355, A0A7L7KTG9)
  aldehydo-D-ribose 5-phosphate + D-glyceraldehyde 3-phosphate + L-glutamine = pyridoxal 5'-phosphate + L-glutamate + phosphate + 3 H2O + H(+) [RHEA:31507]
  L-glutamine + H2O = L-glutamate + NH4(+) [RHEA:15889]

Pathway: pyridoxal 5'-phosphate biosynthesis (cofactor biosynthesis) in Candidatus Xianfuyuplasma coldseepsis.
